Starch and sucrose metabolism in Salinicoccus carnicancri Crm
Subsystem of EMBL GEMs Salinicoccus carnicancri Crm, a genome-scale metabolic model of Salinicoccus carnicancri Crm. It holds 5 reactions and 5 genes.
The model file names no subsystems; reactions are grouped by the subsystem or pathway that their identifiers have in BiGG, VMH, KEGG or MetaCyc, so a group may be only a fragment of its pathway.

reaction | equation | compartment | EC | gene rule | PMID
Beta-glucosidase | H2O + Cellobiose → 2 D-Glucose | cytosol | 3.2.1.74 | WP_017549916.1 | -
Beta-glucoside kinase | ATP + H2O + Cellobiose → ADP + D-Glucose 6-phosphate + D-Glucose + H+ | cytosol | - | WP_026090318.1 | -
Beta-fructofuranosidase | H2O + Alpha,alpha'-Trehalose 6-phosphate → D-Fructose + D-Glucose 6-phosphate | cytosol | - | WP_017549657.1 | -
Maltose 6  phosphate glucosidase | H2O + Maltose 6'-phosphate → D-Glucose 6-phosphate + D-Glucose | cytosol | 3.2.1.122 | WP_017549657.1 | -
Alpha glucosidase | H2O + Maltose → 2 D-Glucose | cytosol | 3.2.1.20 | WP_017547715.1 or WP_017548008.1 | -

Genes: WP_017549916.1, WP_026090318.1, WP_017549657.1, WP_017547715.1, WP_017548008.1